EMBL GEMs Pseudovibrio stylochi UST20140214 052: genome-scale metabolic model of Pseudovibrio stylochi UST20140214 052
Built automatically with CarveMe from the RefSeq genome (Machado et al. 2018, PMID 30192979).

The model has 1703 reactions, 1217 metabolites and 815 genes. Metabolites by compartment: cytosol 834, periplasm 214, extracellular space 169.
The model file names no subsystems; reactions are grouped by the subsystem or pathway that their identifiers have in BiGG, VMH, KEGG or MetaCyc, so a group may be only a fragment of its pathway.

Subsystems (reactions, genes):
- Exchange and demand reactions: 171, 0
- Transport, Inner Membrane: 146, 85
- Cofactor and Prosthetic Group Biosynthesis: 136, 111
- Glycerophospholipid metabolism: 131, 19
- Cell Envelope Biosynthesis: 112, 42
- Alternate Carbon Metabolism: 101, 93
- Nucleotide Salvage Pathway: 98, 53
- Transport, Outer Membrane Porin: 88, 3
- Transport: 61, 63
- Membrane Lipid Metabolism: 53, 34
- Inorganic Ion Transport and Metabolism: 30, 21
- Murein Recycling: 29, 20
- Arginine and proline metabolism: 26, 25
- Transport, Outer Membrane: 23, 6
- Purine and Pyrimidine Biosynthesis: 23, 23
- Oxidative Phosphorylation: 22, 23
- Tyrosine, Tryptophan, and Phenylalanine Metabolism: 21, 24
- Transport, extracellular: 18, 16
- Glycolysis / Gluconeogenesis: 18, 23
- Valine, leucine, and isoleucine metabolism: 17, 17
- Lysine metabolism: 16, 8
- Folate Metabolism: 16, 10
- Methionine Metabolism: 15, 12
- Histidine metabolism: 14, 11
- PHAs Metabolism: 14, 1
- Reactions with no subsystem: 13, 9
- Threonine and Lysine Metabolism: 13, 17
- Pyruvate metabolism: 12, 11
- Murein Biosynthesis: 12, 9
- Pentose phosphate pathway: 12, 9
- Lipopolysaccharide Biosynthesis / Recycling: 11, 10
- Citric Acid Cycle: 10, 13
- Cysteine Metabolism: 10, 20
- 4 hydroxyphenylacetate catabolism: 7, 3
- Carbohydrates and related molecules: 7, 3
- Amino acids and related molecules: 7, 6
- Glycine and Serine Metabolism: 7, 12
- Tyrosine metabolism: 6, 3
- Nitrogen metabolism: 6, 10
- Nucleotides and nucleic acids: 5, 4
- Lipids: 5, 2
- Vitamins and Cofactor Biosynthesis: 5, 5
- Alanine and Aspartate Metabolism: 5, 8
- Methylglyoxal Metabolism: 5, 6
- Aromatic Compound degradation: 5, 1
- Energy Metabolism: 5, 3
- Anaplerotic Reactions: 5, 7
- Nucleotides: 4, 3
- Coenzymes and prosthetic groups: 4, 3
- Amino Acid Metabolism: 4, 5
- Valine, leucine and isoleucine degradation: 4, 2
- Central Metabolism: 4, 5
- Aromatic Acid Breakdown: 3, 4
- Fatty Acid Degradation: 3, 4
- Lysine biosynthesis: 3, 2
- Nucleotide Metabolism: 3, 3
- TCA cycle: 3, 6
- Glycerolipid metabolism: 3, 6
- Fatty Acid Metabolism: 3, 0
- Polyprenyl Metabolism: 3, 2
- Fatty acid activation: 3, 4
- Fructose and mannose metabolism: 3, 2
- Glyoxylate Metabolism: 3, 2
- Glycine, serine, alanine, and threonine metabolism: 3, 3
- 1 2 Propanediol Catabolism: 2, 1
- Redox Metabolism: 2, 2
- Starch and sucrose metabolism: 2, 2
- Fatty acid synthesis: 2, 4
- Other Amino Acid Metabolism: 2, 3
- Folate biosynthesis: 2, 2
- Riboflavin metabolism: 2, 2
- Galactose metabolism: 2, 1
- Putative Transporters: 2, 1
- Glutamate metabolism: 2, 3
- Glucan Metabolism: 2, 2
- Glyoxylate and dicarboxylate metabolism: 2, 5
- Laminarine Metabolism: 2, 2
- NAD Metabolism: 2, 2
- Biomass and maintenance functions: 2, 4
- Gluconeogenesis: 2, 1
- Respiration: 2, 2
- Pentose and glucuronate interconversions: 2, 1
- Xylan Metabolism: 2, 1
- Benzoate degradation: 1, 2
- Propanoate metabolism: 1, 1
- Pyruvate Met: 1, 1
- Purine metabolism (De novo): 1, 2
- Stickland Reaction: 1, 1
- Sulfur metabolism: 1, 1
- Urea cycle/amino group metabolism: 1, 1
- Glycine, serine and threonine metabolism: 1, 1
- Alternate Carbon and Nitrogen source, Amines and Polyamines Metabolism: 1, 1
- Cellulose Metabolism: 1, 0
- Other function: 1, 1
- Phenylacetyl-CoA pathway: 1, 3
- Photosynthesis: 1, 0
- Membrane Metabolism: 1, 0
- Purine metabolism: 1, 1
- Butanoate metabolism: 1, 1
- Terpenoid backbone biosynthesis: 1, 1
- Channel-type facilitator: 1, 6
- Inositol phosphate metabolism: 1, 1
- Inositol Metabolism: 1, 1
- Other: 1, 0
- Glutathione metabolism: 1, 1
- Phenylalanine metabolism: 1, 5
- Vitamin B6 metabolism: 1, 2
- Alternate Carbon source: 1, 0
- Oxidoreduction of electron transfer metabolites: 1, 1
- SUCC transport: 1, 1
- FUM transport: 1, 0
- SUC transport: 1, 0
- Phosphate and sulfur: 1, 1
- Cofactor and Prosthetic Group Metabolism: 1, 3
- Thiamine metabolism: 1, 2
- Tryptophan metabolism: 1, 1
- Aminosugar metabolism: 1, 1
- UREA CYCLE: 1, 3
- Transport, ABC system: 1, 5
- Aromatic Compounds Degradation, Toluene Pathway: 1, 0

Biomass reaction Biomass reaction: 0.000215957 10-Formyltetrahydrofolate + 0.497466 L-Alanine + 0.000215957 S-Adenosyl-L-methionine + 0.286451 L-Arginine + 0.233442 L-Asparagine + 0.233442 L-Aspartate + 52.4155 ATP + 0.00504062 Calcium + 0.00504062 Chloride + 0.000557809 Coenzyme A + 9.68419e-05 Co2+ + 0.129292 CTP + 0.000686609 Cu2+ + 0.0886878 L-Cysteine + 0.0253397 DATP + 0.0261638 DCTP + 0.0261638 DGTP + 0.0253397 DTTP + 0.000215957 Flavin adenine dinucleotide oxidized + 0.00650293 Fe2+ + 0.00756142 Fe3+ + 0.254849 L-Glutamine + 0.254849 L-Glutamate + 0.59329 Glycine + 0.208303 GTP + 47.0666 H2O + 0.0917461 L-Histidine + 0.281354 L-Isoleucine + 0.189029 Potassium + 0.436303 L-Leucine + 0.332324 L-Lysine + 0.148832 L-Methionine + 0.00840103 Magnesium + 0.000215957 5,10-Methylenetetrahydrofolate + 0.000669178 Mn2+ + 9.68419e-05 Menaquinol 8 + 0.00177318 Nicotinamide adenine dinucleotide + 0.000432883 Nicotinamide adenine dinucleotide phosphate + 0.179414 L-Phenylalanine + 0.214074 L-Proline + 0.000215957 Pyridoxal 5'-phosphate + 0.000215957 Riboflavin + 0.208977 L-Serine + 0.004201 Sulfate + 0.000215957 5,6,7,8-Tetrahydrofolate + 0.000215957 Thiamine diphosphate + 0.245675 L-Threonine + 0.0550478 L-Tryptophan + 0.133541 L-Tyrosine + 0.0968419 Undecaprenyl-diphospho-N-acetylmuramoyl-(N-acetylglucosamine)-L-ala-D-glu-meso-2,6-diaminopimeloyl-D-ala-D-ala + 0.139553 UTP + 0.409798 L-Valine + 0.000330231 Zinc => 52.2462 ADP + 52.2462 H+ + 52.242 Phosphate + 0.749462 Diphosphate